Organism: Candidatus Riesia pediculicola USDA. Proteins placed by automatic annotation (unreviewed entries).

Member: enoyl-[acyl-carrier-protein] reductase (NADH) (EC 1.3.1.9). Genes: RIEPE_0128 (D4G7T6)
  a 2,3-saturated acyl-[ACP] + NAD(+) = a (2E)-enoyl-[ACP] + NADH + H(+) [RHEA:10240]
Member: beta-ketoacyl-[acyl-carrier-protein] synthase III (EC 2.3.1.180). Genes: fabH (RIEPE_0394, D4G8I2)
  malonyl-[ACP] + acetyl-CoA + H(+) = 3-oxobutanoyl-[ACP] + CO2 + CoA [RHEA:12080]
Member: 3-hydroxyacyl-[acyl-carrier-protein] dehydratase (EC 4.2.1.59). Genes: fabA (RIEPE_0470, D4G8Q2)
  a (3R)-hydroxyacyl-[ACP] = a (2E)-enoyl-[ACP] + H2O [RHEA:13097]
Member: 3-oxoacyl-[acyl-carrier-protein] reductase (EC 1.1.1.100). Genes: RIEPE_0396 (D4G8I4)
  a (3R)-hydroxyacyl-[ACP] + NADP(+) = a 3-oxoacyl-[ACP] + NADPH + H(+) [RHEA:17397]
Member: beta-ketoacyl-[acyl-carrier-protein] synthase I (EC 2.3.1.41). Genes: RIEPE_0502 (D4G8T0)
  a fatty acyl-[ACP] + malonyl-[ACP] + H(+) = a 3-oxoacyl-[ACP] + holo-[ACP] + CO2 [RHEA:22836]
  (3Z)-decenoyl-[ACP] + malonyl-[ACP] + H(+) = 3-oxo-(5Z)-dodecenoyl-[ACP] + holo-[ACP] + CO2 [RHEA:54940]
Member: [acyl-carrier-protein] S-malonyltransferase (EC 2.3.1.39). Genes: fabD (RIEPE_0395, D4G8I3)
  holo-[ACP] + malonyl-CoA = malonyl-[ACP] + CoA [RHEA:41792]
Other members. Genes: accB1 (RIEPE_0007, D4G7I1), acpP (RIEPE_0397, D4G8I5)

Pathway: fatty acid biosynthesis (lipid metabolism) in Candidatus Riesia pediculicola USDA.
